Organism: Mus musculus (translated from human by orthology)

Regulation collected from pathway and interaction resources:
1. Ar (Androgen receptor) regulates transcription of [this gene product] [HTRIdb; PMID 20610535]

Target: Specc1
Identifier: A0A0J9YTU3